Organism: Carica papaya
Source: PapayaCyc enzyme list, placed on PMN pathways by enzyme name (computationally predicted pathway/genome database)

Reactions in order:
1. UDP-α-D-glucose + H2O + 2 NAD+ => UDP-α-D-glucuronate + 2 NADH + 3 H+ (EC 1.1.1.22)
   enzyme: UDP-glucose 6-dehydrogenase, encoded by EVM.TU.SUPERCONTIG_94.20, EVM.TU.SUPERCONTIG_1.107, EVM.TU.SUPERCONTIG_14.161, EVM.TU.SUPERCONTIG_8.185

Genes (4): EVM.TU.SUPERCONTIG_94.20, EVM.TU.SUPERCONTIG_1.107, EVM.TU.SUPERCONTIG_14.161, EVM.TU.SUPERCONTIG_8.185

This is the pathway UDP-α-D-glucuronate biosynthesis (from UDP-glucose)

Identifier: PWY-7346
Synonyms: UDP-α-D-glucuronate biosynthesis; UDP-glucuronic acid biosynthesis (from UDP-glucose); UDP-GlcA biosynthesis
Pathway class: UDP-sugar Biosynthesis
Part of: UDP-α-D-xylose biosynthesis
Linked pathways: UDP-α-D-glucose -> UDP-α-D-glucose biosynthesis I
Evidence in the reference record: experimental

Summary (from the reference record of this pathway):
General Background UDP-α-D-glucuronate is a common compound found in all kingdoms of life. In some Gram-negative bacteria it is a precursor for synthesis of the O-antigen, a component of the outer membrane lipopolysaccharides (see superpathway of UDP-glucose-derived O-antigen building blocks biosynthesis), or of cell wall components such as colanic acid (see colanic acid building blocks biosynthesis). In some Gram-positive bacteria it is involved in the synthesis of the capsular polysaccharide [PMID 7929009]. In plants a large amount of the cell-wall biomass is derived from UDP-α-D-glucuronate through the complex interconversion of nucleotide sugars (for review see [PMID 15134748]). UDP-α-D-glucuronate is converted to a number of other sugars including UDP-α-D-galacturonate, UDP-α-D-xylose and UDP-β-L-arabinopyranose (see UDP-sugars interconversion), which form diverse plant cell wall hemicellulose polymers. In animals UDP-α-D-glucuronate is an intermediate in the synthesis of L-ascorbate by certain organsisms (see L-ascorbate biosynthesis IV and L-ascorbate biosynthesis V). The other anomeric form, β-D-glucuronate, is found in glycosaminoglycan side chains of proteoglycan core proteins and polymers, such as hyaluronan and chondroitin sulfate. It is also the substrate for liver glucuronosyltransferases that glucuronidate xenobiotics and some endogenous compounds in an important pathway for the metabolism of toxins and drugs. The resulting glucuronides are rapidly excreted through the biliary tract or kidneys (in [PMID 9737970]). About This Pathway The most common route for formation of UDP-α-D-glucuronate is by the hydroxylation of UDP-α-D-glucose, catalyzed by EC 1.1.1.22, UDP-glucose 6-dehydrogenase. A second route has been observed in plants, starting with the polyol myo-inositol (see UDP-α-D-glucuronate biosynthesis (from myo-inositol)).
